A KEGG organism pathway
Organism: Lysinibacillus sp. B2A1 (Prokaryotes > Bacteria > Bacilli > Lysinibacillus)
Projected from a reference pathway through KEGG orthologs, so not all of it need apply to this organism.

[Reaction sequence 1 (genes listed for only part of it)]
(1) Acetyl-CoA => Pyruvate. 2 Reduced ferredoxin + Acetyl-CoA + CO2 + 2 H+ <=> 2 Oxidized ferredoxin + Pyruvate + CoA (R01196, EC 1.2.7.11). Catalysed by 2-oxoglutarate/2-oxoacid ferredoxin oxidoreductase subunit alpha: C3943_06550; 2-oxoglutarate/2-oxoacid ferredoxin oxidoreductase subunit beta: C3943_06555.
(2) Pyruvate => Phosphoenolpyruvate. Reaction R00199 or R00206. No gene is listed for this step.
(3) Phosphoenolpyruvate => Oxaloacetate. Reaction R00345. No gene is listed for this step.
* Alternative to steps 2-3: Pyruvate => Oxaloacetate. ATP + Pyruvate + HCO3- <=> ADP + Orthophosphate + Oxaloacetate (R00344, EC 6.4.1.1). Catalysed by pyruvate carboxylase: pyc (C3943_05290), pyc (C3943_19995).
(4) Oxaloacetate => (S)-Malate. (S)-Malate + NAD+ <=> Oxaloacetate + NADH + H+ (R00342, EC 1.1.1.37). Catalysed by malate dehydrogenase: mdh (C3943_09560), mdh (C3943_10220), mdh (C3943_19215).
(5) (S)-Malate <=> Fumarate. (S)-Malate <=> Fumarate + H2O (R01082, EC 4.2.1.2). Catalysed by fumarate hydratase, class I: C3943_23285; fumarate hydratase, class II: fumC (C3943_19075).
(6) Fumarate <=> Succinate. Quinone + Succinate <=> Hydroquinone + Fumarate (R02164, EC 1.3.5.1). Catalysed by succinate dehydrogenase flavoprotein subunit: C3943_10660; succinate dehydrogenase iron-sulfur subunit: C3943_10665; succinate dehydrogenase cytochrome b subunit: C3943_10655.
(7) Succinate => Succinyl-CoA. ATP + Succinate + CoA <=> ADP + Orthophosphate + Succinyl-CoA (R00405, EC 6.2.1.5). Catalysed by succinyl-CoA synthetase alpha subunit: C3943_06055; succinyl-CoA synthetase beta subunit: C3943_06050.
(8) Succinyl-CoA => 2-Oxoglutarate. 2 Reduced ferredoxin + Succinyl-CoA + CO2 + 2 H+ <=> 2 Oxidized ferredoxin + 2-Oxoglutarate + CoA (R01197, EC 1.2.7.11, 1.2.7.3). Catalysed by 2-oxoglutarate/2-oxoacid ferredoxin oxidoreductase subunit alpha: C3943_06550; 2-oxoglutarate/2-oxoacid ferredoxin oxidoreductase subunit beta: C3943_06555.
(9) 2-Oxoglutarate => Isocitrate. Isocitrate + NADP+ <=> 2-Oxoglutarate + CO2 + NADPH + H+ (R00267, EC 1.1.1.42). Catalysed by isocitrate dehydrogenase: C3943_10215.
(10) Isocitrate => cis-Aconitate. Isocitrate <=> cis-Aconitate + H2O (R01900, EC 4.2.1.3). Catalysed by aconitate hydratase: acnA (C3943_16040).
(11) cis-Aconitate => Citrate. Citrate <=> cis-Aconitate + H2O (R01325, EC 4.2.1.3). Catalysed by aconitate hydratase: acnA.
(12) Citrate => (3S)-Citryl-CoA. Reaction R01322. No gene is listed for this step.
(13) (3S)-Citryl-CoA => Oxaloacetate + Acetyl-CoA. Reaction R00354. No gene is listed for this step.

[Further reactions]
* Acetyl-CoA => Malonyl-CoA. ATP + Acetyl-CoA + HCO3- <=> ADP + Orthophosphate + Malonyl-CoA (R00742, EC 6.4.1.2). Catalysed by acetyl-CoA carboxylase, biotin carboxylase subunit: C3943_02860, accC (C3943_13580); acetyl-CoA carboxylase carboxyl transferase subunit alpha: C3943_10185, C3943_16525; acetyl-CoA carboxylase carboxyl transferase subunit beta: C3943_10180, C3943_16530; acetyl-CoA carboxylase biotin carboxyl carrier protein: C3943_02865, accB (C3943_13575).
* (S)-Methylmalonyl-CoA => (R)-Methylmalonyl-CoA. (R)-Methylmalonyl-CoA <=> (S)-Methylmalonyl-CoA (R02765, EC 5.1.99.1). Catalysed by methylmalonyl-CoA/ethylmalonyl-CoA epimerase: mce (C3943_13800).
* (R)-Methylmalonyl-CoA <=> Succinyl-CoA (R00833, EC 5.4.99.2). Catalysed by methylmalonyl-CoA mutase: C3943_13775, C3943_13780.
* Acetoacetyl-CoA => Acetyl-CoA. 2 Acetyl-CoA <=> CoA + Acetoacetyl-CoA (R00238, EC 2.3.1.9). Catalysed by acetyl-CoA C-acetyltransferase: C3943_01975, C3943_03355, C3943_07110.
* Formate + Tetrahydrofolate => 10-Formyltetrahydrofolate. Tetrahydrofolate + Formate + ATP <=> ADP + Orthophosphate + 10-Formyltetrahydrofolate (R00943, EC 6.3.4.3). Catalysed by formate--tetrahydrofolate ligase: C3943_20235.
* 10-Formyltetrahydrofolate => 5,10-Methenyltetrahydrofolate. 5,10-Methenyltetrahydrofolate + H2O <=> 10-Formyltetrahydrofolate + H+ (R01655, EC 3.5.4.9). Catalysed by methylenetetrahydrofolate dehydrogenase (NADP+) / methenyltetrahydrofolate cyclohydrolase: C3943_13665.
* 5,10-Methenyltetrahydrofolate => 5,10-Methylenetetrahydrofolate. 5,10-Methylenetetrahydrofolate + NADP+ <=> 5,10-Methenyltetrahydrofolate + NADPH (R01220, EC 1.5.1.5). Catalysed by methylenetetrahydrofolate dehydrogenase (NADP+) / methenyltetrahydrofolate cyclohydrolase: C3943_13665.
* Acetyl-CoA <=> Acetyl phosphate. Acetyl-CoA + Orthophosphate <=> CoA + Acetyl phosphate (R00230, EC 2.3.1.8). Catalysed by putative phosphotransacetylase: C3943_09540, C3943_09545, C3943_19230, C3943_19255.
* Acetate => Acetyl-CoA. ATP + Acetate + CoA <=> AMP + Diphosphate + Acetyl-CoA (R00235, EC 6.2.1.1). Catalysed by acetyl-CoA synthetase: C3943_09975, C3943_10110, C3943_25860.

This pathway is Carbon fixation pathways in prokaryotes - Lysinibacillus sp. B2A1.
KEGG pathway lyb00720
Class: Metabolism > Energy metabolism
